Neomycin, kanamycin and gentamicin biosynthesis - Bacteroides caecimuris
KEGG pathway bcae00524
Organism: Bacteroides caecimuris (Prokaryotes > Bacteria > Bacteroidota > Bacteroides)
Projected from a reference pathway through KEGG orthologs, so not all of it need apply to this organism.
Only part of this genome's gene assignments is listed here.
Class: Metabolism > Biosynthesis of other secondary metabolites

Reactions:
* D-Glucose => D-Glucose 6-phosphate. ATP + D-Glucose <=> ADP + D-Glucose 6-phosphate (R00299, EC 2.7.1.2). Catalysed by glucokinase: A4V03_04705, A4V03_15525, A4V03_19015.
